Endocrine and other factor-regulated calcium reabsorption - Nomascus leucogenys (northern white-cheeked gibbon)
KEGG pathway nle04961
Organism: Nomascus leucogenys (northern white-cheeked gibbon) (Eukaryotes > Animals > Mammals > Primates)
The steps and any description are KEGG's general ones. This genome's genes are matched to them by orthology.
Class: Organismal Systems > Excretory system

[Interactions and regulation (reference wiring, genes placed by orthology)]
  PTH activates PTH1R.
  PTH1R activates GNAS/115830355 [GNAS].
  GNAS/115830355 [GNAS] activates ADCY6/ADCY9.
  ADCY6/ADCY9 activates 3',5'-Cyclic AMP.
  3',5'-Cyclic AMP activates PRKACA/PRKACB/PRKACG.
  PRKACA/PRKACB/PRKACG activates TRPV5 by phosphorylation.
  Calcitriol binds VDR.
  VDR induces expression of TRPV5, CALB1 and SLC8A1/SLC8A3/SLC8A2.
  Estradiol-17beta binds ESR1.
  ESR1 induces expression of TRPV5, CALB1, ATP2B2 group (ATP2B2, ATP2B3, ATP2B1, ATP2B4) and SLC8A1/SLC8A3/SLC8A2.
  RAB11A binds TRPV5.
  TRPV5 binds RAB11A.
  KL activates ATP1A2 group (ATP1A2, ATP1A4, ATP1A1, ATP1A3, ATP1B1, ATP1B2, ATP1B4, ATP1B3, 105737519 [FXYD2]).
  ATP1A2 group indirectly activates SLC8A1/SLC8A3/SLC8A2.
  KLK1 activates BDKRB2.
  BDKRB2 activates GNAQ.
  GNAQ activates PLCB1 group (PLCB1, PLCB4, PLCB3, PLCB2).
  PLCB1 group activates Diacylglycerol.
  Diacylglycerol activates PRKCA/PRKCB/PRKCG.
  PRKCA/PRKCB/PRKCG activates TRPV5 by phosphorylation.
  KL activates TRPV5.
  Calcium cation binds CALB1.
  Calcium cation dissociates from CALB1.

[Genes]
  KLK1 (115836983): kallikrein-1 [K01325; EC 3.4.21.35]
  DNM3 (100594555): dynamin-3 isoform X6 [K01528; EC 3.6.5.5]
  DNM1 (100599465): dynamin-1 isoform X1 [K01528; EC 3.6.5.5]
  105737519: uncharacterized protein LOC105737519 isoform X1 [K01538]
  ATP1A2 (100585801): sodium/potassium-transporting ATPase subunit alpha-2 [K01539; EC 7.2.2.13]
  ATP1A4 (100586342): sodium/potassium-transporting ATPase subunit alpha-4 [K01539; EC 7.2.2.13]
  ATP1A1 (100596870): sodium/potassium-transporting ATPase subunit alpha-1 [K01539; EC 7.2.2.13]
  ATP1A3 (100604238): sodium/potassium-transporting ATPase subunit alpha-3 isoform X1 [K01539; EC 7.2.2.13]
  ATP1B1 (100579331): sodium/potassium-transporting ATPase subunit beta-1 [K01540]
  ATP1B2 (100582993): sodium/potassium-transporting ATPase subunit beta-2 [K01540]
  ATP1B4 (100591621): protein ATP1B4 isoform X1 [K01540]
  ATP1B3 (100600591): sodium/potassium-transporting ATPase subunit beta-3 isoform X1 [K01540]
  PRKCA (100591651): protein kinase C alpha type isoform X1 [K02677; EC 2.7.11.13]
  BDKRB2 (100599411): B2 bradykinin receptor [K03916]
  PRKACA (100579779): cAMP-dependent protein kinase catalytic subunit alpha [K04345; EC 2.7.11.11]
  PRKACB (100583577): cAMP-dependent protein kinase catalytic subunit beta isoform X8 [K04345; EC 2.7.11.11]
  PRKACG (100607741): LOW QUALITY PROTEIN: cAMP-dependent protein kinase catalytic subunit gamma [K04345; EC 2.7.11.11]
  PTH1R (100583442): parathyroid hormone/parathyroid hormone-related peptide receptor isoform X1 [K04585]
  GNAS (101176289): guanine nucleotide-binding protein G(s) subunit alpha isoform X7 [K04632]
  115830355: neuroendocrine secretory protein 55 [K04632]
  GNAQ (100594473): guanine nucleotide-binding protein G(q) subunit alpha [K04634]
  CLTA (100591078): clathrin light chain A isoform X4 [K04644]
  CLTB (100588698): clathrin light chain B isoform X1 [K04645]
  CLTCL1 (100591957): clathrin heavy chain 2 isoform X1 [K04646]
  CLTC (100597617): clathrin heavy chain 1 isoform X7 [K04646]
  TRPV5 (100596333): transient receptor potential cation channel subfamily V member 5 [K04974]
  PTH (100603580): parathyroid hormone isoform X2 [K05261]
  SLC8A1 (100593425): sodium/calcium exchanger 1 isoform X1 [K05849]
  SLC8A3 (100603298): sodium/calcium exchanger 3 isoform X1 [K05849]
  SLC8A2 (100607302): sodium/calcium exchanger 2 [K05849]
  ATP2B2 (100579834): plasma membrane calcium-transporting ATPase 2 isoform X1 [K05850; EC 7.2.2.10]
  ATP2B3 (100584463): plasma membrane calcium-transporting ATPase 3 isoform X1 [K05850; EC 7.2.2.10]
  ATP2B1 (100591048): plasma membrane calcium-transporting ATPase 1 isoform X1 [K05850; EC 7.2.2.10]
  ATP2B4 (100603540): plasma membrane calcium-transporting ATPase 4 isoform X1 [K05850; EC 7.2.2.10]
  PLCB1 (100597115): 1-phosphatidylinositol 4,5-bisphosphate phosphodiesterase beta-1 isoform X1 [K05858; EC 3.1.4.11]
  PLCB4 (100600507): 1-phosphatidylinositol 4,5-bisphosphate phosphodiesterase beta-4 isoform X3 [K05858; EC 3.1.4.11]
  PLCB3 (100600865): 1-phosphatidylinositol 4,5-bisphosphate phosphodiesterase beta-3 [K05858; EC 3.1.4.11]
  PLCB2 (100606558): 1-phosphatidylinositol 4,5-bisphosphate phosphodiesterase beta-2 isoform X1 [K05858; EC 3.1.4.11]
  RAB11A (100606559): ras-related protein Rab-11A [K07904]
  ADCY6 (100589304): adenylate cyclase type 6 [K08046; EC 4.6.1.1]
  ADCY9 (100599484): adenylate cyclase type 9 isoform X1 [K08049; EC 4.6.1.1]
  VDR (100590313): vitamin D3 receptor isoform X1 [K08539]
  ESR1 (100580202): estrogen receptor isoform X2 [K08550]
  AP2A2 (100579581): AP-2 complex subunit alpha-2 isoform X1 [K11824]
  AP2A1 (100587068): AP-2 complex subunit alpha-1 isoform X1 [K11824]
  AP2B1 (100594930): AP-2 complex subunit beta isoform X1 [K11825]
  AP2M1 (100580778): AP-2 complex subunit mu [K11826]
  AP2S1 (100586458): AP-2 complex subunit sigma [K11827]
  KL (100597454): klotho [K14756; EC 3.2.1.31]
  CALB1 (100586057): calbindin [K14757]
  PRKCB (100590939): protein kinase C beta type isoform X2 [K19662; EC 2.7.11.13]
  PRKCG (100601464): protein kinase C gamma type [K19663; EC 2.7.11.13]
  DNM2 (100590132): LOW QUALITY PROTEIN: dynamin-2 [K23484; EC 3.6.5.5]
